1926276.3 (emmamglass/ProbioticsAndWomensHealth): Transport
Organism: Actinomyces culturomici
39 reactions.
The model file names no subsystems; reactions are grouped by the subsystem or pathway that their identifiers have in BiGG, VMH, KEGG or MetaCyc, so a group may be only a fragment of its pathway.

reaction | equation | compartment | EC | gene rule | PMID
rxn08317_c: deoxycytidine transport via diffusion (extracellular to periplasm) | Deoxycytidine [extracellular] <=> Deoxycytidine [cytosol] | several | - | - | -
rxn05549_c: Monosaccharide-Transporting Atpase | Thyminose [extracellular] + H2O [extracellular] + ATP [cytosol] => ADP [cytosol] + Phosphate [cytosol] + H+ [cytosol] + Thyminose [cytosol] | several | 3.6.3.17 | - | -
rxn40745_c: Cotransport of L-phenylalanine and H+ | 2 L-Phenylalanine [extracellular] + 2 H+ [extracellular] <=> 2 L-Phenylalanine [cytosol] + 2 H+ [cytosol] | several | - | - | -
rxn08069_c: adenosine transport via diffusion (extracellular to periplasm) | Adenosine [extracellular] <=> Adenosine [cytosol] | several | - | - | -
rxn29888_c: Folate Transport (Plasma Membrane) | Folate [extracellular] <=> Folate [cytosol] | several | - | - | -
rxn47074_c: Cotransport of L-cysteine and H+ | 2 L-Cysteine [extracellular] + 2 H+ [extracellular] <=> 2 H+ [cytosol] + 2 L-Cysteine [cytosol] | several | - | - | -
rxn05513_c: calcium efflux  via ABC system | Ca2+ [extracellular] + H2O [extracellular] + ATP [cytosol] <=> Ca2+ [cytosol] + ADP [cytosol] + Phosphate [cytosol] + H+ [cytosol] | several | 3.6.3.-, 3.6.3.8, 7.2.2.h | - | -
rxn05177_c: Thiamine Transport Via Abc System | Thiamin [extracellular] + H2O [extracellular] + ATP [cytosol] => ADP [cytosol] + Phosphate [cytosol] + H+ [cytosol] + Thiamin [cytosol] | several | 7.6.2.p | - | -
rxn05224_c: Riboflavin permease | Riboflavin [extracellular] <=> Riboflavin [cytosol] | several | - | - | -
rxn05168_c: Nonpolar-Amino-Acid-Transporting Atpase | L-Valine [extracellular] + H2O [extracellular] + ATP [cytosol] => ADP [cytosol] + Phosphate [cytosol] + H+ [cytosol] + L-Valine [cytosol] | several | 3.6.3.22 | - | -
rxn31584_c: Light_rxn_1 | 2 NADPH [cytosol] + O2 [cytosol] + 14 H+ [cytosol] => 2 H2O [extracellular] + 2 NADP [cytosol] + 12 H+ [extracellular] | several | - | - | -
rxn05223_c: Biotin ABC transporter | BIOT [extracellular] + H2O [extracellular] + ATP [cytosol] => ADP [cytosol] + Phosphate [cytosol] + H+ [cytosol] + BIOT [cytosol] | several | - | - | -
rxn08924_c: Mg2+-Importing Atpase | H2O [extracellular] + ATP [cytosol] + Mg [extracellular] => ADP [cytosol] + Phosphate [cytosol] + H+ [cytosol] + Mg [cytosol] | several | 3.6.3.2, 7.2.2.m | - | -
rxn05166_c: Rxnbwi-115367.Ce | Co2+ [extracellular] + H2O [extracellular] + ATP [cytosol] <=> ADP [cytosol] + Phosphate [cytosol] + H+ [cytosol] + Co2+ [cytosol] | several | - | - | -
rxn13097_c: Vitamin B6 Transport (Plasma Membrane) | Pyridoxol [extracellular] <=> Pyridoxol [cytosol] | several | - | - | -
rxn44825_c: Cotransport of L-histidine and H+ | 2 H+ [extracellular] + 2 L-Histidine [extracellular] <=> 2 H+ [cytosol] + 2 L-Histidine [cytosol] | several | - | - | -
rxn05149_c: Abc-Type Manganese Permease Complex | Mn2+ [extracellular] + H2O [extracellular] + ATP [cytosol] <=> Mn2+ [cytosol] + ADP [cytosol] + Phosphate [cytosol] + H+ [cytosol] | several | 3.6.3.35, 3.A.1.15.-, 7.2.2.c | - | -
rxn09166_c: Pantothenate transport via diffusion (extracellular to periplasm) | PAN [extracellular] <=> PAN [cytosol] | several | - | - | -
rxn18579_c: ATP phosphohydrolase (polar-amino-acid-importing) | H2O [extracellular] + ATP [cytosol] + L-Tyrosine [extracellular] => ADP [cytosol] + Phosphate [cytosol] + H+ [cytosol] + L-Tyrosine [cytosol] | several | 3.6.3.21 | - | -
rxn08233_c: Chloride/Proton Antiport | 2 Cl- [extracellular] + H+ [extracellular] <=> H+ [cytosol] + 2 Cl- [cytosol] | several | - | - | -
rxn31585_c: Light_rxn_2 | 3 ADP [cytosol] + 3 Phosphate [extracellular] + 14 H+ [extracellular] <=> 3 H2O [cytosol] + 3 ATP [cytosol] + 11 H+ [cytosol] | several | - | - | -
rxn10867_c: Nicotinamide Transport | Nicotinamide [extracellular] <=> Nicotinamide [cytosol] | several | - | - | -
rxn05145_c: Phosphate-Transporting Atpase | H2O [extracellular] + Phosphate [extracellular] + ATP [cytosol] => ADP [cytosol] + 2 Phosphate [cytosol] + H+ [cytosol] | several | 3.6.3.27, 3.A.1.7.-, 7.3.2.1 | - | -
rxn18585_c: Nonpolar-Amino-Acid-Transporting Atpase | L-Tryptophan [extracellular] + H2O [extracellular] + ATP [cytosol] => ADP [cytosol] + Phosphate [cytosol] + L-Tryptophan [cytosol] + H+ [cytosol] | several | 3.6.3.22 | - | -
rxn05651_c: sulfate transport in via proton symport | Sulfate [extracellular] + H+ [extracellular] <=> Sulfate [cytosol] + H+ [cytosol] | several | 2.A.53.-.- | - | -
rxn12811_c: sulfate transport via sodium symport | 2 Na+ [extracellular] + Sulfate [extracellular] <=> Sulfate [cytosol] + 2 Na+ [cytosol] | several | - | - | -
rxn46214_c: Cotransport of L-leucine and H+ | 2 L-Leucine [extracellular] + 2 H+ [extracellular] <=> 2 H+ [cytosol] + 2 L-Leucine [cytosol] | several | - | - | -
rxn47471_c: Cotransport of L-methionine and H+ | 2 L-Methionine [extracellular] + 2 H+ [extracellular] <=> 2 L-Methionine [cytosol] + 2 H+ [cytosol] | several | - | - | -
rxn32502_c: - | L-Glutamate [extracellular] + L-Proline [extracellular] <=> L-Glutamate [cytosol] + L-Proline [cytosol] | several | - | - | -
rxn29082_c: TRANS-RXN-227.cm | Citrulline [extracellular] <=> Citrulline [cytosol] | several | - | - | -
rxn08856_c: L-lysine transport via diffusion (extracellular to periplasm) | L-Lysine [extracellular] <=> L-Lysine [cytosol] | several | - | - | -
rxn42988_c: Cotransport of L-serine and H+ | 2 L-Serine [extracellular] + 2 H+ [extracellular] <=> 2 L-Serine [cytosol] + 2 H+ [cytosol] | several | - | - | -
rxn05241_c: L-Isoleucine Transport In Via Sodium Symport | L-Isoleucine [extracellular] + Na+ [extracellular] <=> L-Isoleucine [cytosol] + Na+ [cytosol] | several | - | - | -
rxn42058_c: Cotransport of L-glycine and H+ | 2 Glycine [extracellular] + 2 H+ [extracellular] <=> 2 Glycine [cytosol] + 2 H+ [cytosol] | several | - | - | -
rxn05220_c: Trans-Rxnbwi-115362.Ce.Maizeexp.Asn_Asn | L-Asparagine [extracellular] <=> L-Asparagine [cytosol] | several | - | - | -
rxn08169_c: Aspartate transport via proton symport (2 H) (periplasm) | L-Aspartate [extracellular] + 2 H+ [extracellular] <=> L-Aspartate [cytosol] + 2 H+ [cytosol] | several | - | - | -
rxn09307_c: L-threonine transport via diffusion (extracellular to periplasm) | L-Threonine [extracellular] <=> L-Threonine [cytosol] | several | - | - | -
rxn47859_c: Cotransport of L-alanine and H+ | 2 L-Alanine [extracellular] + 2 H+ [extracellular] <=> 2 L-Alanine [cytosol] + 2 H+ [cytosol] | several | - | - | -
rxn27379_c: sodium independent glutamine/arginine exchange | L-Arginine [extracellular] + L-Glutamine [extracellular] <=> L-Arginine [cytosol] + L-Glutamine [cytosol] | several | - | - | -